Glycerol degradation via glycerol kinase pathway in Halobiforma nitratireducens JCM 10879

Class: Polyol metabolism. Proteins placed by automatic annotation (unreviewed entries).

Sub-pathway: sn-glycerol 3-phosphate from glycerol
Step 1 of 1: glycerol kinase (EC 2.7.1.30). Genes: glpK (C446_12724, M0LP53)
  glycerol + ATP = sn-glycerol 3-phosphate + ADP + H(+) [RHEA:21644]

Sub-pathway: glycerone phosphate from sn-glycerol 3-phosphate (anaerobic route)
Step 1 of 1: glycerol-3-phosphate dehydrogenase (EC 1.1.5.3). Genes: C446_12729 (M0LQE6)
  a quinone + sn-glycerol 3-phosphate = dihydroxyacetone phosphate + a quinol [RHEA:18977]
